# Photosynthesis > photophosphorylation > photosystem I > assembly and maintenance > assembly factor (HCF101)

Organism: Utricularia gibba
Source: MapMan bin assignment (PLAZA 5.0)

Genes assigned to this bin (1):
- unitig_899.g15426

Identifier: 1.1.4.3.1
Parent bin: Photosynthesis > photophosphorylation > photosystem I > assembly and maintenance
